# DNA replication - Moorella thermoacetica ATCC 39073
KEGG pathway mta03030
Organism: Moorella thermoacetica ATCC 39073 (Prokaryotes > Bacteria > Clostridia > Neomoorella)
Derived from the reference map by orthology, which does not show that the pathway is active here.
Class: Genetic Information Processing > Replication and repair

[Genes]
* Moth_1872: DNA polymerase III catalytic subunit, DnaE type [K02337; EC 2.7.7.7]
* Moth_1045: DNA polymerase III, alpha subunit, Gram-positive type [K03763; EC 2.7.7.7]
* Moth_0027: DNA polymerase III, subunits gamma and tau [K02343; EC 2.7.7.7]
* Moth_0043: DNA-directed DNA polymerase [K02341; EC 2.7.7.7]
* Moth_0576: DNA polymerase III, delta subunit [K02340; EC 2.7.7.7]
* Moth_0003: DNA polymerase III, beta subunit [K02338; EC 2.7.7.7]
* Moth_0134: primary replicative DNA helicase [K02314; EC 5.6.2.3]
* Moth_0623: DNA primase [K02316; EC 2.7.7.101]
* Moth_0129: single-strand binding protein [K03111]
* Moth_0619: RNase HI [K03469; EC 3.1.26.4]
* Moth_0976: RNase HII [K03470; EC 3.1.26.4]
* Moth_1841: DNA polymerase I [K02335; EC 2.7.7.7]
* Moth_2013: DNA ligase, NAD-dependent [K01972; EC 6.5.1.2]
